Organism: Cicer arietinum

Inferred computationally, by protein orthology, from the curated rice pathway; names of forms and residue numbers follow that pathway's proteins.

Steps, following the curated links (steps without a link are placed after those that make their inputs):

Step 1: Carotene 7,8-desaturase
O2 + hydrogen donor + neurosporene → hydrogen acceptor + trans-lycopene + H2O
Location: plastid stroma
Catalysed by: Ca_03742, 9,9'-di-cis-zeta-carotene desaturase activity (EC 1.3.5.6)
Where:
  trans-lycopene = lycopene
Followed by: step 2

Step 2: trans-lycopene->gamma-carotene
trans-lycopene → gamma-carotene
Location: plastid stroma
Catalysed by: Ca_07180
Followed by: step 3

Step 3: gamma-carotene->beta-carotene
gamma-carotene → beta-carotene
Location: plastid stroma
Catalysed by: Ca_07180

Step 4: zeaxanthin+NAD(P)H+H++O2->antheraxanthin+NAD(P)++H2O
zeaxanthin + NAD(P)H + O2 + H+ → antheraxanthin + NAD(P)+ + H2O
Location: plastid stroma
Where:
  NAD(P)H = any of NADH, NADPH
  NAD(P)+ = any of NAD+, NADP+
Followed by: step 5

Step 5: antheraxanthin+NAD(P)H+H++O2->violaxanthin+NAD(P)++H2O
antheraxanthin + NAD(P)H + O2 + H+ → violaxanthin + NAD(P)+ + H2O
Location: plastid stroma
Catalysed by: Homologues of zeaxanthin epoxidase (LOC_OS04G37619.1), zeaxanthin epoxidase activity (EC 1.14.15.21)
Where:
  violaxanthin = all-trans-violaxanthin
  Homologues of zeaxanthin epoxidase (LOC_OS04G37619.1) = any of Ca_02150, Ca_09279
Followed by: step 6

Step 6: violaxanthin+L-ascorbate->antheraxanthin+L-dehydro-ascorbate+H2O
violaxanthin + L-ascorbate → antheraxanthin + L-dehydro-ascorbate + H2O
Location: plastid stroma
Catalysed by: Violaxanthin de-epoxidase [cytosol], violaxanthin de-epoxidase activity (EC 1.23.5.1)
Where:
  Violaxanthin de-epoxidase = any of Ca_09623, Ca_01280
Followed by: step 5

Step 7: delta-carotene->alpha-carotene
delta-carotene → alpha-carotene
Location: plastid stroma
Catalysed by: Ca_07180

Step 8: zeinoxanthin+NADPH+O2->lutein+NADP++H2O
zeinoxanthin + O2 + NADPH → lutein + H2O + NADP+
Location: plastid stroma
Catalysed by: Homologues of epsilon hydroxylase (LOC_OS10G39930.1)
Where:
  Homologues of epsilon hydroxylase (LOC_OS10G39930.1) = any of Ca_26057, Ca_19062

Participating genes (8): Ca_01280, Ca_02150, Ca_03742, Ca_07180, Ca_09279, Ca_09623, Ca_19062, Ca_26057

Name of the pathway: Carotenoid biosynthesis
Plant Reactome R-CAR-1119449; GO: carotenoid biosynthetic process (GO:0016117)

Parent pathway: Secondary metabolism